# Fatty acid biosynthesis - Candidatus Rickettsiella viridis
KEGG pathway rvi00061
Organism: Candidatus Rickettsiella viridis (Prokaryotes > Bacteria > other Gammaproteobacteria > Rickettsiella)
Projected from a reference pathway through KEGG orthologs, so not all of it need apply to this organism.
Class: Metabolism > Lipid metabolism

[Fatty acid biosynthesis, elongation (module M00083, complete in this genome)]
(1) Acetyl-[acyl-carrier protein] + Malonyl-[acyl-carrier protein] => Acetoacetyl-[acp]. Acetyl-[acyl-carrier protein] + Malonyl-[acyl-carrier protein] <=> Acetoacetyl-[acp] + CO2 + Acyl-carrier protein (R04355, EC 2.3.1.179). Catalysed by 3-oxoacyl-[acyl-carrier-protein] synthase II: fabF (RVIR1_07550).
(2) Acetoacetyl-[acp] <=> (3R)-3-Hydroxybutanoyl-[acyl-carrier protein]. (3R)-3-Hydroxybutanoyl-[acyl-carrier protein] + NADP+ <=> Acetoacetyl-[acp] + NADPH + H+ (R04533, EC 1.1.1.100). Catalysed by 3-oxoacyl-[acyl-carrier protein] reductase: RVIR1_03240, fabG (RVIR1_07530).
(3) (3R)-3-Hydroxybutanoyl-[acyl-carrier protein] <=> But-2-enoyl-[acyl-carrier protein]. (3R)-3-Hydroxybutanoyl-[acyl-carrier protein] <=> But-2-enoyl-[acyl-carrier protein] + H2O (R04428, EC 4.2.1.59). Catalysed by 3-hydroxyacyl-[acyl-carrier-protein] dehydratase: fabZ (RVIR1_08580).
(4) But-2-enoyl-[acyl-carrier protein] <=> Butyryl-[acp]. Butyryl-[acp] + NAD+ <=> But-2-enoyl-[acyl-carrier protein] + NADH + H+ (R04429, EC 1.3.1.9). Catalysed by enoyl-[acyl-carrier protein] reductase I: fabI (RVIR1_04380). Alternatively: Butyryl-[acp] + NADP+ <=> But-2-enoyl-[acyl-carrier protein] + NADPH + H+ (R04430, EC 1.3.1.10). Catalysed by enoyl-[acyl-carrier protein] reductase I: fabI.
(5) Butyryl-[acp] + Malonyl-[acyl-carrier protein] => 3-Oxohexanoyl-[acp]. Butyryl-[acp] + Malonyl-[acyl-carrier protein] <=> 3-Oxohexanoyl-[acp] + CO2 + Acyl-carrier protein (R04952, EC 2.3.1.179). Catalysed by 3-oxoacyl-[acyl-carrier-protein] synthase II: fabF.
(6) 3-Oxohexanoyl-[acp] <=> (3R)-3-Hydroxyhexanoyl-[acyl-carrier protein]. (3R)-3-Hydroxyhexanoyl-[acyl-carrier protein] + NADP+ <=> 3-Oxohexanoyl-[acp] + NADPH + H+ (R04953, EC 1.1.1.100). Catalysed by 3-oxoacyl-[acyl-carrier protein] reductase: RVIR1_03240, fabG.
(7) (3R)-3-Hydroxyhexanoyl-[acyl-carrier protein] <=> trans-Hex-2-enoyl-[acp]. (3R)-3-Hydroxyhexanoyl-[acyl-carrier protein] <=> trans-Hex-2-enoyl-[acp] + H2O (R04954, EC 4.2.1.59). Catalysed by 3-hydroxyacyl-[acyl-carrier-protein] dehydratase: fabZ.
(8) trans-Hex-2-enoyl-[acp] <=> Hexanoyl-[acp]. Hexanoyl-[acp] + NAD+ <=> trans-Hex-2-enoyl-[acp] + NADH + H+ (R04955, EC 1.3.1.9). Catalysed by enoyl-[acyl-carrier protein] reductase I: fabI. Alternatively: Hexanoyl-[acp] + NADP+ <=> trans-Hex-2-enoyl-[acp] + NADPH + H+ (R04956, EC 1.3.1.10). Catalysed by enoyl-[acyl-carrier protein] reductase I: fabI.
(9) Hexanoyl-[acp] + Malonyl-[acyl-carrier protein] => 3-Oxooctanoyl-[acp]. Hexanoyl-[acp] + Malonyl-[acyl-carrier protein] <=> 3-Oxooctanoyl-[acp] + CO2 + Acyl-carrier protein (R04957, EC 2.3.1.179). Catalysed by 3-oxoacyl-[acyl-carrier-protein] synthase II: fabF.
(10) 3-Oxooctanoyl-[acp] <=> (3R)-3-Hydroxyoctanoyl-[acyl-carrier protein]. (3R)-3-Hydroxyoctanoyl-[acyl-carrier protein] + NADP+ <=> 3-Oxooctanoyl-[acp] + NADPH + H+ (R04536, EC 1.1.1.100). Catalysed by 3-oxoacyl-[acyl-carrier protein] reductase: RVIR1_03240, fabG.
(11) (3R)-3-Hydroxyoctanoyl-[acyl-carrier protein] <=> trans-Oct-2-enoyl-[acp]. (3R)-3-Hydroxyoctanoyl-[acyl-carrier protein] <=> trans-Oct-2-enoyl-[acp] + H2O (R04537, EC 4.2.1.59). Catalysed by 3-hydroxyacyl-[acyl-carrier-protein] dehydratase: fabZ.
(12) trans-Oct-2-enoyl-[acp] <=> Octanoyl-[acp]. Octanoyl-[acp] + NAD+ <=> trans-Oct-2-enoyl-[acp] + NADH + H+ (R04958, EC 1.3.1.9). Catalysed by enoyl-[acyl-carrier protein] reductase I: fabI. Alternatively: Octanoyl-[acp] + NADP+ <=> trans-Oct-2-enoyl-[acp] + NADPH + H+ (R04959, EC 1.3.1.10). Catalysed by enoyl-[acyl-carrier protein] reductase I: fabI.
(13) Octanoyl-[acp] + Malonyl-[acyl-carrier protein] => 3-Oxodecanoyl-[acp]. Octanoyl-[acp] + Malonyl-[acyl-carrier protein] <=> 3-Oxodecanoyl-[acp] + CO2 + Acyl-carrier protein (R04960, EC 2.3.1.179). Catalysed by 3-oxoacyl-[acyl-carrier-protein] synthase II: fabF.
(14) 3-Oxodecanoyl-[acp] <=> (3R)-3-Hydroxydecanoyl-[acyl-carrier protein]. (3R)-3-Hydroxydecanoyl-[acyl-carrier protein] + NADP+ <=> 3-Oxodecanoyl-[acp] + NADPH (R04534, EC 1.1.1.100). Catalysed by 3-oxoacyl-[acyl-carrier protein] reductase: RVIR1_03240, fabG.
(15) (3R)-3-Hydroxydecanoyl-[acyl-carrier protein] <=> trans-Dec-2-enoyl-[acp]. (3R)-3-Hydroxydecanoyl-[acyl-carrier protein] <=> trans-Dec-2-enoyl-[acp] + H2O (R04535, EC 4.2.1.59). Catalysed by 3-hydroxyacyl-[acyl-carrier-protein] dehydratase: fabZ.
(16) trans-Dec-2-enoyl-[acp] <=> Decanoyl-[acp]. Decanoyl-[acp] + NAD+ <=> trans-Dec-2-enoyl-[acp] + NADH + H+ (R04961, EC 1.3.1.9). Catalysed by enoyl-[acyl-carrier protein] reductase I: fabI. Alternatively: Decanoyl-[acp] + NADP+ <=> trans-Dec-2-enoyl-[acp] + NADPH + H+ (R04962, EC 1.3.1.10). Catalysed by enoyl-[acyl-carrier protein] reductase I: fabI.
(17) Decanoyl-[acp] + Malonyl-[acyl-carrier protein] => 3-Oxododecanoyl-[acp]. Decanoyl-[acp] + Malonyl-[acyl-carrier protein] <=> 3-Oxododecanoyl-[acp] + CO2 + Acyl-carrier protein (R04963, EC 2.3.1.179). Catalysed by 3-oxoacyl-[acyl-carrier-protein] synthase II: fabF.
(18) 3-Oxododecanoyl-[acp] <=> (3R)-3-Hydroxydodecanoyl-[acyl-carrier protein]. (3R)-3-Hydroxydodecanoyl-[acyl-carrier protein] + NADP+ <=> 3-Oxododecanoyl-[acp] + NADPH + H+ (R04964, EC 1.1.1.100). Catalysed by 3-oxoacyl-[acyl-carrier protein] reductase: RVIR1_03240, fabG.
(19) (3R)-3-Hydroxydodecanoyl-[acyl-carrier protein] <=> trans-Dodec-2-enoyl-[acp]. (3R)-3-Hydroxydodecanoyl-[acyl-carrier protein] <=> trans-Dodec-2-enoyl-[acp] + H2O (R04965, EC 4.2.1.59). Catalysed by 3-hydroxyacyl-[acyl-carrier-protein] dehydratase: fabZ.
(20) trans-Dodec-2-enoyl-[acp] <=> Dodecanoyl-[acyl-carrier protein]. Dodecanoyl-[acyl-carrier protein] + NAD+ <=> trans-Dodec-2-enoyl-[acp] + NADH + H+ (R04724, EC 1.3.1.9). Catalysed by enoyl-[acyl-carrier protein] reductase I: fabI. Alternatively: Dodecanoyl-[acyl-carrier protein] + NADP+ <=> trans-Dodec-2-enoyl-[acp] + NADPH + H+ (R04725, EC 1.3.1.10). Catalysed by enoyl-[acyl-carrier protein] reductase I: fabI.
(21) Dodecanoyl-[acyl-carrier protein] + Malonyl-[acyl-carrier protein] => 3-Oxotetradecanoyl-[acp]. Dodecanoyl-[acyl-carrier protein] + Malonyl-[acyl-carrier protein] <=> 3-Oxotetradecanoyl-[acp] + CO2 + Acyl-carrier protein (R04726, EC 2.3.1.179). Catalysed by 3-oxoacyl-[acyl-carrier-protein] synthase II: fabF.
(22) 3-Oxotetradecanoyl-[acp] <=> (3R)-3-Hydroxytetradecanoyl-[acyl-carrier protein]. (3R)-3-Hydroxytetradecanoyl-[acyl-carrier protein] + NADP+ <=> 3-Oxotetradecanoyl-[acp] + NADPH + H+ (R04566, EC 1.1.1.100). Catalysed by 3-oxoacyl-[acyl-carrier protein] reductase: RVIR1_03240, fabG.
(23) (3R)-3-Hydroxytetradecanoyl-[acyl-carrier protein] <=> trans-Tetradec-2-enoyl-[acp]. (3R)-3-Hydroxytetradecanoyl-[acyl-carrier protein] <=> trans-Tetradec-2-enoyl-[acp] + H2O (R04568, EC 4.2.1.59). Catalysed by 3-hydroxyacyl-[acyl-carrier-protein] dehydratase: fabZ.
(24) trans-Tetradec-2-enoyl-[acp] <=> Tetradecanoyl-[acp]. Tetradecanoyl-[acp] + NAD+ <=> trans-Tetradec-2-enoyl-[acp] + NADH + H+ (R04966, EC 1.3.1.9). Catalysed by enoyl-[acyl-carrier protein] reductase I: fabI. Alternatively: Tetradecanoyl-[acp] + NADP+ <=> trans-Tetradec-2-enoyl-[acp] + NADPH + H+ (R04967, EC 1.3.1.10). Catalysed by enoyl-[acyl-carrier protein] reductase I: fabI.
(25) Tetradecanoyl-[acp] + Malonyl-[acyl-carrier protein] => 3-Oxohexadecanoyl-[acp]. Tetradecanoyl-[acp] + Malonyl-[acyl-carrier protein] <=> 3-Oxohexadecanoyl-[acp] + CO2 + Acyl-carrier protein (R04968, EC 2.3.1.179). Catalysed by 3-oxoacyl-[acyl-carrier-protein] synthase II: fabF.
(26) 3-Oxohexadecanoyl-[acp] <=> (3R)-3-Hydroxypalmitoyl-[acyl-carrier protein]. (3R)-3-Hydroxypalmitoyl-[acyl-carrier protein] + NADP+ <=> 3-Oxohexadecanoyl-[acp] + NADPH + H+ (R04543, EC 1.1.1.100). Catalysed by 3-oxoacyl-[acyl-carrier protein] reductase: RVIR1_03240, fabG.
(27) (3R)-3-Hydroxypalmitoyl-[acyl-carrier protein] <=> trans-Hexadec-2-enoyl-[acp]. (3R)-3-Hydroxypalmitoyl-[acyl-carrier protein] <=> trans-Hexadec-2-enoyl-[acp] + H2O (R04544, EC 4.2.1.59). Catalysed by 3-hydroxyacyl-[acyl-carrier-protein] dehydratase: fabZ.
(28) trans-Hexadec-2-enoyl-[acp] <=> Hexadecanoyl-[acp]. Hexadecanoyl-[acp] + NAD+ <=> trans-Hexadec-2-enoyl-[acp] + NADH + H+ (R04969, EC 1.3.1.9). Catalysed by enoyl-[acyl-carrier protein] reductase I: fabI. Alternatively: Hexadecanoyl-[acp] + NADP+ <=> trans-Hexadec-2-enoyl-[acp] + NADPH + H+ (R04970, EC 1.3.1.10). Catalysed by enoyl-[acyl-carrier protein] reductase I: fabI.

[Fatty acid biosynthesis, initiation (module M00082, complete in this genome)]
(1) Acetyl-CoA <=> Malonyl-CoA. ATP + Acetyl-CoA + HCO3- <=> ADP + Orthophosphate + Malonyl-CoA (R00742, EC 6.4.1.2). Catalysed by acetyl-CoA carboxylase, biotin carboxylase subunit: accC (RVIR1_09500); acetyl-CoA carboxylase carboxyl transferase subunit alpha: accA (RVIR1_13470); acetyl-CoA carboxylase carboxyl transferase subunit beta: accD (RVIR1_07820); acetyl-CoA carboxylase biotin carboxyl carrier protein: accB (RVIR1_09510).
(2) Malonyl-CoA => Malonyl-[acyl-carrier protein]. Malonyl-CoA + Acyl-carrier protein <=> CoA + Malonyl-[acyl-carrier protein] (R01626, EC 2.3.1.39). Catalysed by [acyl-carrier-protein] S-malonyltransferase: fabD (RVIR1_07520).
(3) From the substrate of step 1: Acetyl-CoA => Acetyl-[acyl-carrier protein]. Reaction R01624. No gene is listed for this step.
(4) Acetyl-[acyl-carrier protein] + Malonyl-[acyl-carrier protein] => Acetoacetyl-[acp]. Reaction R04355 (fabF), as in step 1 of module M00083.
Alternative to steps 3-4: Acetyl-CoA + Malonyl-[acyl-carrier protein] => Acetoacetyl-[acp]. Acetyl-CoA + Malonyl-[acyl-carrier protein] <=> Acetoacetyl-[acp] + CoA + CO2 (R10707, EC 2.3.1.180). Catalysed by 3-oxoacyl-[acyl-carrier-protein] synthase III: fabH (RVIR1_07490).

[Further reactions]
Hexadecanoic acid => Palmitoyl-CoA. ATP + Hexadecanoic acid + CoA <=> AMP + Palmitoyl-CoA + Diphosphate (R01280, EC 6.2.1.3). Catalysed by long-chain-fatty-acid---CoA ligase: fadD (RVIR1_04990).
Acyl-[acyl-carrier protein] + Malonyl-[acyl-carrier protein] => 3-Oxoacyl-[acyl-carrier protein]. Acyl-[acyl-carrier protein] + Malonyl-[acyl-carrier protein] <=> 3-Oxoacyl-[acyl-carrier protein] + CO2 + Acyl-carrier protein (R02768, EC 2.3.1.179). Catalysed by 3-oxoacyl-[acyl-carrier-protein] synthase II: fabF.
3-Oxoacyl-[acyl-carrier protein] <=> (3R)-3-Hydroxyacyl-[acyl-carrier protein]. (3R)-3-Hydroxyacyl-[acyl-carrier protein] + NADP+ <=> 3-Oxoacyl-[acyl-carrier protein] + NADPH + H+ (R02767, EC 1.1.1.100). Catalysed by 3-oxoacyl-[acyl-carrier protein] reductase: RVIR1_03240, fabG.
(3R)-3-Hydroxyacyl-[acyl-carrier protein] <=> trans-2,3-Dehydroacyl-[acyl-carrier protein]. (3R)-3-Hydroxyacyl-[acyl-carrier protein] <=> trans-2,3-Dehydroacyl-[acyl-carrier protein] + H2O (R10208, EC 4.2.1.59). Catalysed by 3-hydroxyacyl-[acyl-carrier-protein] dehydratase: fabZ.
trans-2,3-Dehydroacyl-[acyl-carrier protein] <=> Acyl-[acyl-carrier protein]. Acyl-[acyl-carrier protein] + NAD+ <=> trans-2,3-Dehydroacyl-[acyl-carrier protein] + NADH + H+ (R01403, EC 1.3.1.9). Catalysed by enoyl-[acyl-carrier protein] reductase I: fabI.
trans-2,3-Dehydroacyl-[acyl-carrier protein] <=> Acyl-[acyl-carrier protein]. Acyl-[acyl-carrier protein] + NADP+ <=> trans-2,3-Dehydroacyl-[acyl-carrier protein] + NADPH + H+ (R01404, EC 1.3.1.10). Catalysed by enoyl-[acyl-carrier protein] reductase I: fabI.
Hexadecanoyl-[acp] + Malonyl-[acyl-carrier protein] => 3-Oxostearoyl-[acp]. Hexadecanoyl-[acp] + Malonyl-[acyl-carrier protein] <=> 3-Oxostearoyl-[acp] + Acyl-carrier protein + CO2 (R07762, EC 2.3.1.179). Catalysed by 3-oxoacyl-[acyl-carrier-protein] synthase II: fabF.
3-Oxostearoyl-[acp] <=> (3R)-3-Hydroxyoctadecanoyl-[acyl-carrier protein]. 3-Oxostearoyl-[acp] + NADPH + H+ <=> (3R)-3-Hydroxyoctadecanoyl-[acyl-carrier protein] + NADP+ (R07763, EC 1.1.1.100). Catalysed by 3-oxoacyl-[acyl-carrier protein] reductase: RVIR1_03240, fabG.
(3R)-3-Hydroxyoctadecanoyl-[acyl-carrier protein] <=> (2E)-Octadecenoyl-[acp]. (3R)-3-Hydroxyoctadecanoyl-[acyl-carrier protein] <=> (2E)-Octadecenoyl-[acp] + H2O (R07764, EC 2.3.1.-, 4.2.1.-). Catalysed by 3-hydroxyacyl-[acyl-carrier-protein] dehydratase: fabZ.
(2E)-Octadecenoyl-[acp] <=> Octadecanoyl-[acyl-carrier protein]. (2E)-Octadecenoyl-[acp] + NADH + H+ <=> Octadecanoyl-[acyl-carrier protein] + NAD+ (R07765, EC 1.3.1.9). Catalysed by enoyl-[acyl-carrier protein] reductase I: fabI.
Long-chain fatty acid => Long-chain acyl-CoA. ATP + Long-chain fatty acid + CoA <=> AMP + Diphosphate + Long-chain acyl-CoA (R00390, EC 6.2.1.3). Catalysed by long-chain-fatty-acid---CoA ligase: fadD.

[Other genes on the map]
acpP (RVIR1_07540): acyl carrier protein [K02078]

[Modules complete in this genome]
beta-Oxidation, acyl-CoA synthesis (M00086)
Fatty acid biosynthesis, initiation (M00082)
Fatty acid biosynthesis, elongation (M00083)
